Clusters of the STRING functional association network
Organism: Anopheles epiroticus

CDC6 association with the ORC:origin complex, and MCM domain: A0A182P190 (Uncharacterized protein); A0A182P353 (Uncharacterized protein); MCM7 (DNA replication licensing factor MCM7); A0A182PC29 (MCM domain-containing protein); A0A182PCI9 (Cell division control protein); A0A182PGG4 (CDT1 domain-containing protein); A0A182PHZ6 (Origin recognition complex subunit 4); A0A182PLH0 (DNA helicase); A0A182PPW4 (AAA_16 domain-containing protein); A0A182PR68 (DNA helicase); A0A182PTV8 (Origin recognition complex subunit 1); A0A182PUJ0 (ORC_WH_C domain-containing protein); A0A182PUU0 (MCM domain-containing protein)
MCM N-terminal domain, and Cdc6, C-terminal: A0A182P190 (Uncharacterized protein); MCM7 (DNA replication licensing factor MCM7); A0A182PCI9 (Cell division control protein); A0A182PGG4 (CDT1 domain-containing protein); A0A182PLH0 (DNA helicase); A0A182PR68 (DNA helicase)
Origin recognition complex: A0A182P353 (Uncharacterized protein); A0A182PHZ6 (Origin recognition complex subunit 4); A0A182PPW4 (AAA_16 domain-containing protein); A0A182PTV8 (Origin recognition complex subunit 1); A0A182PUJ0 (ORC_WH_C domain-containing protein)
CMG complex, and Replication fork protection complex: A0A182NZP7 (Sld5 domain-containing protein); A0A182P1T3 (Uncharacterized protein); A0A182P6F7 (Mcm10 domain-containing protein); A0A182P9V5 (Uncharacterized protein); A0A182PBZ7 (Uncharacterized protein); A0A182PKC4 (DNA polymerase); A0A182PM87 (DNA helicase); A0A182PMG1 (TIMELESS-interacting protein); A0A182PQH8 (WD_REPEATS_REGION domain-containing protein); A0A182PTV7 (DNA helicase); A0A182PV53 (DNA helicase); A0A182PXD8 (DNA replication complex GINS protein PSF2)
MCM N-terminal domain, and DNA replication preinitiation complex assembly: A0A182P6F7 (Mcm10 domain-containing protein); A0A182PBZ7 (Uncharacterized protein); A0A182PM87 (DNA helicase); A0A182PTV7 (DNA helicase); A0A182PV53 (DNA helicase)
GINS complex, and Replication fork arrest: A0A182NZP7 (Sld5 domain-containing protein); A0A182P1T3 (Uncharacterized protein); A0A182P9V5 (Uncharacterized protein); A0A182PMG1 (TIMELESS-interacting protein); A0A182PXD8 (DNA replication complex GINS protein PSF2)
Mixed, incl. DNA N-glycosylase activity, and Glycosyl hydrolases family 16: A0A182NZG6 (Peptidase S1 domain-containing protein); A0A182P0T1 (Fibrinogen C-terminal domain-containing protein); A0A182PJZ2 (C-type lectin domain-containing protein); A0A182PNP4 (Uncharacterized protein); A0A182PQM7 (Uncharacterized protein)
DNA helicase Pif1-like, and Helitron helicase-like domain: A0A182PUC4 (ATP-dependent DNA helicase); A0A182PUC5 (Uncharacterized protein); A0A182PWP4 (Helitron_like_N domain-containing protein); A0A182PWP5 (ATP-dependent DNA helicase); A0A182PWS4 (ATP-dependent DNA helicase); A0A182PX41 (ATP-dependent DNA helicase)
Mixed, incl. Double-strand break repair via nonhomologous end joining, and Single strand break repair: A0A182P1N8 (Uncharacterized protein); A0A182P7L4 (Uncharacterized protein); A0A182P7U8 (FHA_2 domain-containing protein); A0A182P8G8 (zf-CCHH domain-containing protein); NTH1 (Endonuclease III homolog); A0A182PAI8 (zf-C2HE domain-containing protein); A0A182PAL8 (DNA ligase); A0A182PB10 (Uncharacterized protein); A0A182PBZ1 (Uncharacterized protein); A0A182PCC7 (Uncharacterized protein); A0A182PED2 (Cyclin N-terminal domain-containing protein); A0A182PG45 (Uncharacterized protein); A0A182PGC7 (FHA_2 domain-containing protein); A0A182PKC7 (ENDO3c domain-containing protein); A0A182PKS9 (Ku domain-containing protein); A0A182PNK9 (Uncharacterized protein); A0A182PP61 (Uncharacterized protein); A0A182PTE1 (Ku domain-containing protein); A0A182PWT3 (Endo/exonuclease/phosphatase domain-containing protein)
Double-strand break repair via nonhomologous end joining, and PBZ domain: A0A182P1N8 (Uncharacterized protein); A0A182P7L4 (Uncharacterized protein); A0A182P7U8 (FHA_2 domain-containing protein); A0A182P8G8 (zf-CCHH domain-containing protein); A0A182PAL8 (DNA ligase); A0A182PBZ1 (Uncharacterized protein); A0A182PCC7 (Uncharacterized protein); A0A182PED2 (Cyclin N-terminal domain-containing protein); A0A182PG45 (Uncharacterized protein); A0A182PKS9 (Ku domain-containing protein); A0A182PP61 (Uncharacterized protein); A0A182PTE1 (Ku domain-containing protein)
Nonhomologous end joining complex: A0A182P1N8 (Uncharacterized protein); A0A182P7L4 (Uncharacterized protein); A0A182PBZ1 (Uncharacterized protein); A0A182PKS9 (Ku domain-containing protein); A0A182PTE1 (Ku domain-containing protein)
HhH-GPD domain, and PNK, FHA domain: NTH1 (Endonuclease III homolog); A0A182PB10 (Uncharacterized protein); A0A182PGC7 (FHA_2 domain-containing protein); A0A182PKC7 (ENDO3c domain-containing protein); A0A182PWT3 (Endo/exonuclease/phosphatase domain-containing protein)
Nonhomologous End-Joining (NHEJ), and Lon protease, N-terminal domain: A0A182NZJ9 (Uncharacterized protein); A0A182P507 (Uncharacterized protein); A0A182PB59 (BRCT domain-containing protein); A0A182PH19 (BRCT domain-containing protein); A0A182PHM5 (ANK_REP_REGION domain-containing protein); A0A182PHM6 (Uncharacterized protein); A0A182PIM7 (Uncharacterized protein); A0A182PRP4 (RING-type domain-containing protein); A0A182PSJ5 (Uncharacterized protein); A0A182PUI6 (Uncharacterized protein)
BRCT domain, and Metalloprotease DUBs: A0A182P507 (Uncharacterized protein); A0A182PH19 (BRCT domain-containing protein); A0A182PHM5 (ANK_REP_REGION domain-containing protein); A0A182PHM6 (Uncharacterized protein); A0A182PSJ5 (Uncharacterized protein)
Cohesin Loading onto Chromatin, and Condensin complex: A0A182NZZ2 (Uncharacterized protein); A0A182P0G1 (Structural maintenance of chromosomes protein); A0A182P135 (SCD domain-containing protein); A0A182P1B6 (Condensin complex subunit 2); A0A182P266 (CNDH2_C domain-containing protein); A0A182P2J9 (Uncharacterized protein); A0A182P3R0 (Cnd3 domain-containing protein); A0A182P5Z9 (Cnd1 domain-containing protein); A0A182P6L6 (SMC hinge domain-containing protein); A0A182P6W9 (Uncharacterized protein); A0A182P9F5 (Structural maintenance of chromosomes protein); A0A182PA37 (Uncharacterized protein); A0A182PBW3 (Uncharacterized protein); A0A182PET4 (Structural maintenance of chromosomes protein); A0A182PG22 (Nipped-B protein); A0A182PJG0 (Structural maintenance of chromosomes protein); A0A182PKN8 (MsrB domain-containing protein); A0A182PM77 (WAPL domain-containing protein); A0A182PMX8 (Condensin complex subunit 1); A0A182PN97 (Uncharacterized protein); A0A182PQJ1 (SP-RING-type domain-containing protein); A0A182PQS4 (Uncharacterized protein); A0A182PR02 (Uncharacterized protein); A0A182PUN3 (AAA_23 domain-containing protein); A0A182PW88 (Uncharacterized protein); A0A182PWY0 (Uncharacterized protein); A0A182PXA0 (Uncharacterized protein); A0A182PYQ7 (Non-structural maintenance of chromosomes element 4); A0A182PYT0 (Uncharacterized protein); A0A182PYT2 (Uncharacterized protein)
Cohesin Loading onto Chromatin, and Condensin complex: A0A182NZZ2 (Uncharacterized protein); A0A182P0G1 (Structural maintenance of chromosomes protein); A0A182P135 (SCD domain-containing protein); A0A182P1B6 (Condensin complex subunit 2); A0A182P266 (CNDH2_C domain-containing protein); A0A182P2J9 (Uncharacterized protein); A0A182P3R0 (Cnd3 domain-containing protein); A0A182P5Z9 (Cnd1 domain-containing protein); A0A182P6L6 (SMC hinge domain-containing protein); A0A182P6W9 (Uncharacterized protein); A0A182P9F5 (Structural maintenance of chromosomes protein); A0A182PA37 (Uncharacterized protein); A0A182PBW3 (Uncharacterized protein); A0A182PET4 (Structural maintenance of chromosomes protein); A0A182PG22 (Nipped-B protein); A0A182PJG0 (Structural maintenance of chromosomes protein); A0A182PM77 (WAPL domain-containing protein); A0A182PMX8 (Condensin complex subunit 1); A0A182PQS4 (Uncharacterized protein)
Establishment of Sister Chromatid Cohesion: A0A182NZZ2 (Uncharacterized protein); A0A182P135 (SCD domain-containing protein); A0A182P6L6 (SMC hinge domain-containing protein); A0A182P6W9 (Uncharacterized protein); A0A182PA37 (Uncharacterized protein); A0A182PBW3 (Uncharacterized protein); A0A182PET4 (Structural maintenance of chromosomes protein); A0A182PG22 (Nipped-B protein); A0A182PJG0 (Structural maintenance of chromosomes protein); A0A182PM77 (WAPL domain-containing protein); A0A182PQS4 (Uncharacterized protein)
Cohesin Loading onto Chromatin: A0A182P135 (SCD domain-containing protein); A0A182P6L6 (SMC hinge domain-containing protein); A0A182PBW3 (Uncharacterized protein); A0A182PG22 (Nipped-B protein); A0A182PQS4 (Uncharacterized protein)
Establishment of Sister Chromatid Cohesion: A0A182NZZ2 (Uncharacterized protein); A0A182P6W9 (Uncharacterized protein); A0A182PA37 (Uncharacterized protein); A0A182PJG0 (Structural maintenance of chromosomes protein); A0A182PM77 (WAPL domain-containing protein)
Condensin complex: A0A182P0G1 (Structural maintenance of chromosomes protein); A0A182P1B6 (Condensin complex subunit 2); A0A182P3R0 (Cnd3 domain-containing protein); A0A182P9F5 (Structural maintenance of chromosomes protein); A0A182PMX8 (Condensin complex subunit 1)
Smc5-Smc6 complex, and Cuticle protein: A0A182PKN8 (MsrB domain-containing protein); A0A182PN97 (Uncharacterized protein); A0A182PQJ1 (SP-RING-type domain-containing protein); A0A182PR02 (Uncharacterized protein); A0A182PUN3 (AAA_23 domain-containing protein); A0A182PW88 (Uncharacterized protein); A0A182PWY0 (Uncharacterized protein); A0A182PXA0 (Uncharacterized protein); A0A182PYQ7 (Non-structural maintenance of chromosomes element 4); A0A182PYT0 (Uncharacterized protein)
Smc5-Smc6 complex: A0A182PKN8 (MsrB domain-containing protein); A0A182PN97 (Uncharacterized protein); A0A182PQJ1 (SP-RING-type domain-containing protein); A0A182PUN3 (AAA_23 domain-containing protein); A0A182PYQ7 (Non-structural maintenance of chromosomes element 4)
Mixed, incl. DNA rewinding, and Mitotic G1 DNA damage checkpoint signaling: A0A182P0C2 (Uncharacterized protein); A0A182PAQ0 (Uncharacterized protein); A0A182PDX1 (Uncharacterized protein); A0A182PEM8 (Palmitoyltransferase); A0A182PHM1 (RING-type domain-containing protein)
